EMBL GEMs Brachybacterium nesterenkovii CIP104813: Threonine and Lysine Metabolism
Organism: Brachybacterium nesterenkovii CIP104813
12 reactions and 16 genes.
The model file names no subsystems; reactions are grouped by the subsystem or pathway that their identifiers have in BiGG, VMH, KEGG or MetaCyc, so a group may be only a fragment of its pathway.

- L-Aspartate + ATP <-> 4-Phospho-L-aspartate + ADP in the cytosol. Aspartate kinase (EC 2.7.2.4), encoded by WP_087103236.1.
- L-Aspartate 4-semialdehyde + Nicotinamide adenine dinucleotide phosphate + Phosphate <-> 4-Phospho-L-aspartate + H+ + Nicotinamide adenine dinucleotide phosphate - reduced in the cytosol. Aspartate-semialdehyde dehydrogenase (EC 1.2.1.11), encoded by WP_087103234.1.
- L-Homoserine + Nicotinamide adenine dinucleotide phosphate <-> L-Aspartate 4-semialdehyde + H+ + Nicotinamide adenine dinucleotide phosphate - reduced in the cytosol. Homoserine dehydrogenase (NADPH) (EC 1.1.1.3), encoded by WP_087104772.1.
- L-Aspartate 4-semialdehyde + Pyruvate -> 2,3-Dihydrodipicolinate + H+ + 2 H2O in the cytosol. Dihydrodipicolinate synthase, encoded by WP_087103674.1 or WP_087104222.1.
- 2,3-Dihydrodipicolinate + H+ + Nicotinamide adenine dinucleotide phosphate - reduced -> Nicotinamide adenine dinucleotide phosphate + 2,3,4,5-Tetrahydrodipicolinate in the cytosol. Dihydrodipicolinate reductase (NADPH) (EC 1.3.1.26), encoded by WP_087103685.1.
- H2O + Succinyl-CoA + 2,3,4,5-Tetrahydrodipicolinate -> Coenzyme A + N-Succinyl-2-L-amino-6-oxoheptanedioate in the cytosol. Tetrahydrodipicolinate succinylase (EC 2.3.1.117), encoded by WP_087105036.1.
- 2-Oxoglutarate + N-Succinyl-LL-2,6-diaminoheptanedioate <-> L-Glutamate + N-Succinyl-2-L-amino-6-oxoheptanedioate in the cytosol. Succinyldiaminopimelate transaminase (EC 2.6.1.17), encoded by WP_087104618.1 or WP_087105042.1.
- ATP + L-Homoserine -> ADP + H+ + O-Phospho-L-homoserine in the cytosol. Homoserine kinase (EC 2.7.1.39), encoded by WP_087104722.1.
- H2O + O-Phospho-L-homoserine -> Phosphate + L-Threonine in the cytosol. Threonine synthase (EC 4.2.3.1), encoded by WP_087104721.1.
- H2O + N-Succinyl-LL-2,6-diaminoheptanedioate -> LL-2,6-Diaminoheptanedioate + Succinate in the cytosol. Succinyl-diaminopimelate desuccinylase (EC 3.5.1.18), encoded by WP_087102684.1 or WP_087105034.1.
- LL-2,6-Diaminoheptanedioate <-> Meso-2,6-Diaminoheptanedioate in the cytosol. Diaminopimelate epimerase (EC 5.1.1.7), encoded by WP_087103876.1.
- Meso-2,6-Diaminoheptanedioate + H+ -> CO2 + L-Lysine in the cytosol. Diaminopimelate decarboxylase (EC 4.1.1.20), encoded by WP_087102099.1 or WP_087104436.1.

Genes: WP_087103234.1, WP_087103236.1, WP_087102099.1, WP_087104436.1, WP_087103876.1, WP_087103685.1, WP_087103674.1, WP_087104222.1, WP_087104772.1, WP_087104722.1, WP_087102684.1, WP_087105034.1, WP_087104618.1, WP_087105042.1, WP_087105036.1, WP_087104721.1